A KEGG organism pathway
Organism: Gluconobacter sphaericus (Prokaryotes > Bacteria > Alphaproteobacteria > Gluconobacter)
Projected from a reference pathway through KEGG orthologs, so not all of it need apply to this organism.

Reaction sequence 1 (genes listed for only part of it):
1. UDP-N-acetyl-alpha-D-glucosamine => UDP-3-O-(3-hydroxytetradecanoyl)-N-acetylglucosamine. (3R)-3-Hydroxytetradecanoyl-[acyl-carrier protein] + UDP-N-acetyl-alpha-D-glucosamine <=> Acyl-carrier protein + UDP-3-O-(3-hydroxytetradecanoyl)-N-acetylglucosamine (R04567, EC 2.3.1.129). Catalysed by UDP-N-acetylglucosamine acyltransferase: lpxA (IGS75_10500).
2. UDP-3-O-(3-hydroxytetradecanoyl)-N-acetylglucosamine => UDP-3-O-(3-hydroxytetradecanoyl)-D-glucosamine. UDP-3-O-(3-hydroxytetradecanoyl)-N-acetylglucosamine + H2O <=> UDP-3-O-(3-hydroxytetradecanoyl)-D-glucosamine + Acetate (R04587, EC 3.5.1.108). Catalysed by UDP-3-O-[3-hydroxymyristoyl] N-acetylglucosamine deacetylase: IGS75_01015.
3. UDP-3-O-(3-hydroxytetradecanoyl)-D-glucosamine => UDP-2,3-bis(3-hydroxytetradecanoyl)glucosamine. UDP-3-O-(3-hydroxytetradecanoyl)-D-glucosamine + (3R)-3-Hydroxytetradecanoyl-[acyl-carrier protein] <=> UDP-2,3-bis(3-hydroxytetradecanoyl)glucosamine + Acyl-carrier protein (R04550, EC 2.3.1.191). Catalysed by UDP-3-O-[3-hydroxymyristoyl] glucosamine N-acyltransferase: lpxD (IGS75_10490).
4. UDP-2,3-bis(3-hydroxytetradecanoyl)glucosamine => Lipid X. UDP-2,3-bis(3-hydroxytetradecanoyl)glucosamine + H2O <=> UMP + Lipid X (R04549, EC 3.6.1.54). Catalysed by UDP-2,3-diacylglucosamine hydrolase: lpxI (IGS75_10505).
5. UDP-2,3-bis(3-hydroxytetradecanoyl)glucosamine + Lipid X => Lipid A disaccharide. UDP-2,3-bis(3-hydroxytetradecanoyl)glucosamine + Lipid X <=> UDP + Lipid A disaccharide (R04606, EC 2.4.1.182). Catalysed by lipid-A-disaccharide synthase: lpxB (IGS75_01810).
6. Lipid A disaccharide => 2,3,2'3'-Tetrakis(3-hydroxytetradecanoyl)-D-glucosaminyl-1,6-beta-D-glucosamine 1,4'-bisphosphate. ATP + Lipid A disaccharide <=> ADP + 2,3,2'3'-Tetrakis(3-hydroxytetradecanoyl)-D-glucosaminyl-1,6-beta-D-glucosamine 1,4'-bisphosphate (R04657, EC 2.7.1.130). Catalysed by tetraacyldisaccharide 4'-kinase: lpxK (IGS75_11290).
7. 2,3,2'3'-Tetrakis(3-hydroxytetradecanoyl)-D-glucosaminyl-1,6-beta-D-glucosamine 1,4'-bisphosphate => 3-Deoxy-D-manno-octulosonyl-lipid IV(A). 2,3,2'3'-Tetrakis(3-hydroxytetradecanoyl)-D-glucosaminyl-1,6-beta-D-glucosamine 1,4'-bisphosphate + CMP-3-deoxy-D-manno-octulosonate <=> 3-Deoxy-D-manno-octulosonyl-lipid IV(A) + CMP (R04658, EC 2.4.99.12). Catalysed by 3-deoxy-D-manno-octulosonic-acid transferase: IGS75_11295.
8. 3-Deoxy-D-manno-octulosonyl-lipid IV(A) => KDO2-lipid IVA. 3-Deoxy-D-manno-octulosonyl-lipid IV(A) + CMP-3-deoxy-D-manno-octulosonate <=> KDO2-lipid IVA + CMP (R05074, EC 2.4.99.13). Catalysed by 3-deoxy-D-manno-octulosonic-acid transferase: IGS75_11295.
9. KDO2-lipid IVA => Lauroyl-KDO2-lipid IV(A). Dodecanoyl-[acyl-carrier protein] + KDO2-lipid IVA <=> Lauroyl-KDO2-lipid IV(A) + Acyl-carrier protein (R05146, EC 2.3.1.241). Catalysed by Kdo2-lipid IVA lauroyltransferase/acyltransferase: IGS75_11285.
10. Lauroyl-KDO2-lipid IV(A) => KDO2-lipid A. Reaction R05075. No gene is listed for this step.

Further reactions:
- 4'-Dephosphorylated 1-PEtN-KDO-lipid A => H. pylori KDO-lipid A. 4'-Dephosphorylated 1-PEtN-KDO-lipid A + H2O <=> H. pylori KDO-lipid A + (R)-3-(Tetradecanoyloxy)hexadecanoic acid (R12204, EC 3.1.1.-). Catalysed by lipid A 3-O-deacylase: IGS75_00300.
- KDO2-lipid A => 3'-O-Deacylated KDO2-lipid A. KDO2-lipid A + H2O <=> 3'-O-Deacylated KDO2-lipid A + (R)-3-(Tetradecanoyloxy)tetradecanoic acid (R12196, EC 3.1.1.-). Catalysed by lipid A 3-O-deacylase: IGS75_00300.
- D-Arabinose 5-phosphate => 3-Deoxy-D-manno-octulosonate 8-phosphate. 3-Deoxy-D-manno-octulosonate 8-phosphate + Orthophosphate <=> Phosphoenolpyruvate + D-Arabinose 5-phosphate + H2O (R03254, EC 2.5.1.55). Catalysed by 2-dehydro-3-deoxyphosphooctonate aldolase (KDO 8-P synthase): kdsA (IGS75_12875).
- 3-Deoxy-D-manno-octulosonate => CMP-3-deoxy-D-manno-octulosonate. CTP + 3-Deoxy-D-manno-octulosonate <=> Diphosphate + CMP-3-deoxy-D-manno-octulosonate (R03351, EC 2.7.7.38). Catalysed by 3-deoxy-manno-octulosonate cytidylyltransferase (CMP-KDO synthetase): IGS75_00325.
- D-glycero-beta-D-manno-Heptose 7-phosphate => D-glycero-beta-D-manno-Heptose 1,7-bisphosphate. ATP + D-glycero-beta-D-manno-Heptose 7-phosphate <=> ADP + D-glycero-beta-D-manno-Heptose 1,7-bisphosphate (R05646, EC 2.7.1.167). Catalysed by D-beta-D-heptose 7-phosphate kinase / D-beta-D-heptose 1-phosphate adenosyltransferase: rfaE1 (IGS75_14975).
- D-glycero-beta-D-manno-Heptose 1,7-bisphosphate => D-glycero-beta-D-manno-Heptose 1-phosphate. D-glycero-beta-D-manno-Heptose 1,7-bisphosphate + H2O <=> D-glycero-beta-D-manno-Heptose 1-phosphate + Orthophosphate (R05647, EC 3.1.3.82). Catalysed by D-glycero-D-manno-heptose 1,7-bisphosphate phosphatase: IGS75_14970.
- D-glycero-beta-D-manno-Heptose 1-phosphate => ADP-D-glycero-beta-D-manno-heptose. ATP + D-glycero-beta-D-manno-Heptose 1-phosphate <=> Diphosphate + ADP-D-glycero-beta-D-manno-heptose (R05644, EC 2.7.7.70). Catalysed by D-beta-D-heptose 7-phosphate kinase / D-beta-D-heptose 1-phosphate adenosyltransferase: rfaE1.
- ADP-D-glycero-beta-D-manno-heptose <=> ADP-L-glycero-beta-D-manno-heptose (R05176, EC 5.1.3.20). Catalysed by ADP-L-glycero-D-manno-heptose 6-epimerase: rfaD (IGS75_06355).
- D-glycero-alpha-D-manno-Heptose 1,7-bisphosphate => D-glycero-alpha-D-manno-Heptose 1-phosphate. D-glycero-alpha-D-manno-Heptose 1,7-bisphosphate + H2O <=> D-glycero-alpha-D-manno-Heptose 1-phosphate + Orthophosphate (R09771, EC 3.1.3.83). Catalysed by D-glycero-D-manno-heptose 1,7-bisphosphate phosphatase: IGS75_14970.
- Octadecanoyl-[acyl-carrier protein] + H. pylori KDO2-lipid IVA <=> Stearoyl-KDO2-lipid IVA + Acyl-carrier protein (R12193, EC 2.3.1.-). Catalysed by Kdo2-lipid IVA lauroyltransferase/acyltransferase: IGS75_11285.
- D-Arabinose 5-phosphate <=> D-Ribulose 5-phosphate (R01530, EC 5.3.1.13). Catalysed by arabinose-5-phosphate isomerase: IGS75_10630.
- 3-Deoxy-D-manno-octulosonyl-lipid IV(A) + CMP-3-deoxy-D-manno-octulosonate <=> Di[3-deoxy-D-manno-octulosonyl]-lipid IV(A) + CMP (R06285, EC 2.4.99.13). Catalysed by 3-deoxy-D-manno-octulosonic-acid transferase: IGS75_11295.

Other genes on the map:
- IGS75_11185: glycosyltransferase family 9 protein [K02841; EC 2.4.99.23]

Name of this pathway: Lipopolysaccharide biosynthesis - Gluconobacter sphaericus
KEGG pathway gsp00540
Class: Metabolism > Glycan biosynthesis and metabolism

Lipopolysaccharide (LPS) is the major component of the outer membrane of Gram-negative bacteria consisting of three domains: a hydrophobic anchor called lipid A, a non-repeating core oligosaccharide (OS) and a repetitive glycan polymer called O-antigen or O-polysaccharide (O-PS). The enzymes for the biosynthesis of lipid A are well conserved among Gram-negative bacterial species. The core OS connecting lipid A with O-antigen is divided into inner and outer parts. Five core types, K-12 and R1-R4, are identified in Escherichia coli, with the common inner part composed of Kdo (ketodeoxyoctulosonic acid) and Hep (heptose) residues and the outer part made of various sugar residues. O-antigen is the most variable part used for serotyping of pathogenic Escherichia coli, where about 170 types are known. All three domains are involved in toxicity, pathogenicity, antimicrobial resistance and other activities.
